Organism: Cylindrospermum stagnale PCC 7417. Proteins placed by automatic annotation (unreviewed entries).

Member: glycine hydroxymethyltransferase (EC 2.1.2.1). Genes: glyA (Cylst_3198, K9WZY2)
  (6R)-5,10-methylene-5,6,7,8-tetrahydrofolate + glycine + H2O = (6S)-5,6,7,8-tetrahydrofolate + L-serine [RHEA:15481]
Member: methylenetetrahydrofolate reductase (NADH) (EC 1.5.1.54); methylenetetrahydrofolate reductase [NAD(P)H] (EC 1.5.1.20). Genes: Cylst_3910 (K9X0L7)
  (6S)-5-methyl-5,6,7,8-tetrahydrofolate + NAD(+) = (6R)-5,10-methylene-5,6,7,8-tetrahydrofolate + NADH + H(+) [RHEA:19821]
Member: methylenetetrahydrofolate dehydrogenase (NADP(+)) (EC 1.5.1.5); methenyltetrahydrofolate cyclohydrolase (EC 3.5.4.9). Genes: folD (Cylst_1608, K9WVR1)
  (6R)-5,10-methylene-5,6,7,8-tetrahydrofolate + NADP(+) = (6R)-5,10-methenyltetrahydrofolate + NADPH [RHEA:22812]
  (6R)-5,10-methenyltetrahydrofolate + H2O = (6R)-10-formyltetrahydrofolate + H(+) [RHEA:23700]

Pathway: tetrahydrofolate interconversion (one-carbon metabolism) in Cylindrospermum stagnale PCC 7417.
